N(7)-methylguanine-tRNA biosynthesis in Suttonella indologenes

Class: tRNA modification. Proteins placed by automatic annotation (unreviewed entries).

Member: tRNA (guanine(46)-N(7))-methyltransferase (EC 2.1.1.33). Genes: trmB (NCTC10717_00886, A0A380MVI1)
  guanosine(46) in tRNA + S-adenosyl-L-methionine = N(7)-methylguanosine(46) in tRNA + S-adenosyl-L-homocysteine [RHEA:42708]
